Organism: Crucibulum laeve. Proteins placed by automatic annotation (unreviewed entries).

Sub-pathway: chorismate from D-erythrose 4-phosphate and phosphoenolpyruvate
Step 1 of 7: 3-deoxy-7-phosphoheptulonate synthase (EC 2.5.1.54). Genes: BDQ12DRAFT_690849 (A0A5C3LNT4)
  D-erythrose 4-phosphate + phosphoenolpyruvate + H2O = 7-phospho-2-dehydro-3-deoxy-D-arabino-heptonate + phosphate [RHEA:14717]
Step 6 of 7: 3-phosphoshikimate 1-carboxyvinyltransferase (EC 2.5.1.19); 3-dehydroquinate synthase (EC 4.2.3.4); 3-dehydroquinate dehydratase (EC 4.2.1.10); shikimate dehydrogenase (NADP(+)) (EC 1.1.1.25); shikimate kinase (EC 2.7.1.71). Genes: BDQ12DRAFT_736508 (A0A5C3LVV2)
  3-phosphoshikimate + phosphoenolpyruvate = 5-O-(1-carboxyvinyl)-3-phosphoshikimate + phosphate [RHEA:21256]
  7-phospho-2-dehydro-3-deoxy-D-arabino-heptonate = 3-dehydroquinate + phosphate [RHEA:21968]
  3-dehydroquinate = 3-dehydroshikimate + H2O [RHEA:21096]
  shikimate + NADP(+) = 3-dehydroshikimate + NADPH + H(+) [RHEA:17737]
  shikimate + ATP = 3-phosphoshikimate + ADP + H(+) [RHEA:13121]
Step 7 of 7: chorismate synthase (EC 4.2.3.5). Genes: BDQ12DRAFT_678627 (A0A5C3M693)
  5-O-(1-carboxyvinyl)-3-phosphoshikimate = chorismate + phosphate [RHEA:21020]

Pathway: chorismate biosynthesis (metabolic intermediate biosynthesis) in Crucibulum laeve.
